Organism: Kozakia baliensis DSM 14400, genome GCF_001787335.1 (Alphaproteobacteria); 11 of 37 orthologous groups of one pathway present.

- MltE, Lytic murein transglycosylase or regulatory protein (may contain LysM/invasin domain), includes type III secretion system proteins IagB/IpgF/YsaH (COG0741): A0U89_RS06700 (WP_083278359.1, 642 aa), A0U89_RS06970 (WP_070402619.1, 625 aa), A0U89_RS10060 (WP_083278420.1, 405 aa), A0U89_RS10605 (WP_070403101.1, 448 aa), A0U89_RS11120 (WP_070403178.1, 657 aa)
- SctD, Type III secretion system inner ring protein YscD/PrgH/EscD/HrpQ, SctD family (COG6011): A0U89_RS05315 (WP_147061302.1, 313 aa)
- SctJ, Type III secretion system inner ring protein YscJ/PrgK/MxiJ/HrcJ, SctJ family (COG4669): A0U89_RS05290 (WP_070402370.1, 253 aa)
- SctL, Flagellar biosynthesis/Type III secretion system stator protein FliH/YscL/OrgB/HrpE, SctL family (COG1317): A0U89_RS05280 (WP_070402368.1, 198 aa)
- SctN, Flagellar biosynthesis/Type III secretion system ATPase FliI/YscN/InvC/EscN, SctN family (COG1157): A0U89_RS03075 (WP_264371597.1, 446 aa), A0U89_RS05275 (WP_275527738.1, 480 aa)
- SctQ, Flagellar biosynthesis/Type III secretion system protein FliN/YscQ/SpaO/HrcQ, SctQ family (COG1886): A0U89_RS05265 (WP_070402366.1, 361 aa), A0U89_RS05835 (WP_051625827.1, 102 aa)
- SctR, Type III secretion system protein YscR/SpaP/EscR/HrcR, SctR family (COG4790): A0U89_RS05260 (WP_070402365.1, 216 aa)
- SctS, Type III secretion system protein YscS/SpaQ/EscS/HrcS, SctS family (COG4794): A0U89_RS05255 (WP_029605223.1, 90 aa)
- SctT, Type III secretion system protein YscT/SpaR/EscT/HrcT, SctT family (COG4791): A0U89_RS05250 (WP_070402364.1, 268 aa)
- SctU, Type III secretion system protein YscU/SpaS/EscU/HrcU, SctU family (COG4792): A0U89_RS05245 (WP_070402363.1, 346 aa)
- SctV, Type III secretion system gate protein YscV/InvA/EscV/HrcV, SctV family (COG4789): A0U89_RS05330 (WP_070402378.1, 713 aa)
Not found in this genome: FlgN (COG3418), LcrH (COG6021), LcrQ (COG6030), SctA (COG6009), SctB (COG6010), SctE (COG5613), SctF (COG6012), SctG (COG3126), SctI (COG6013), SctK (COG6014), SctO (COG6015), SctP (COG6016), SctW (COG6017), SycN (COG6023), TyeA (COG6024), YlqH (COG2257), YopE (COG6025), YopH (COG5599), YopM (COG4886), YopP (COG6026), YopR (COG6028), YopT (COG6029), YscB (COG6020), YscE (COG6019), YscG (COG6018), YscX (COG6022)

Pathway or system: Type III secretion system.
